Organism: Schrenkiella parvula
Source: MapMan bin assignment (PLAZA 5.0)

Subunit alpha (3):
Sp1g21530 Sp2g04690 Sp5g25200

Subunit beta (1):
Sp6g12990

MapMan bin: Cellular respiration > pyruvate oxidation > mitochondrial pyruvate dehydrogenase complex > component E1 heterodimer
Identifier: 2.2.1.1
Parent bin: Cellular respiration > pyruvate oxidation > mitochondrial pyruvate dehydrogenase complex
Child terms with annotated genes: Cellular respiration > pyruvate oxidation > mitochondrial pyruvate dehydrogenase complex > component E1 heterodimer > subunit alpha (3); Cellular respiration > pyruvate oxidation > mitochondrial pyruvate dehydrogenase complex > component E1 heterodimer > subunit beta (1)
